A KEGG organism pathway
Organism: Methylovulum psychrotolerans (Prokaryotes > Bacteria > other Gammaproteobacteria > Methylovulum)
Projected from a reference pathway through KEGG orthologs, so not all of it need apply to this organism.

[Reaction sequence 1]
Step 1: Acetyl-CoA + Oxaloacetate <=> Citrate. Citrate + CoA <=> Acetyl-CoA + H2O + Oxaloacetate (R00351, EC 2.3.3.1). Catalysed by citrate synthase: gltA (CEK71_12305).
Step 2: Citrate <=> Isocitrate. Citrate <=> cis-Aconitate + H2O (R01325, EC 4.2.1.3). Catalysed by aconitate hydratase 2 / 2-methylisocitrate dehydratase: acnB (CEK71_09165). Then: Isocitrate <=> cis-Aconitate + H2O (R01900, EC 4.2.1.3). Catalysed by aconitate hydratase 2 / 2-methylisocitrate dehydratase: acnB. Alternatively: Citrate <=> Isocitrate (R01324, EC 4.2.1.3). Catalysed by aconitate hydratase 2 / 2-methylisocitrate dehydratase: acnB.
Step 3: Isocitrate <=> 2-Oxoglutarate. Isocitrate + NAD+ <=> 2-Oxoglutarate + CO2 + NADH + H+ (R00709, EC 1.1.1.41). Catalysed by isocitrate dehydrogenase (NAD+): CEK71_20855.
Step 4: 2-Oxoglutarate + Enzyme N6-(lipoyl)lysine => [Dihydrolipoyllysine-residue succinyltransferase] S-succinyldihydrolipoyllysine. 2-Oxoglutarate + Thiamin diphosphate <=> 3-Carboxy-1-hydroxypropyl-ThPP + CO2 (R00621, EC 1.2.4.2). Catalysed by 2-oxoglutarate dehydrogenase E1 component: CEK71_03220. Then: 3-Carboxy-1-hydroxypropyl-ThPP + Enzyme N6-(lipoyl)lysine <=> [Dihydrolipoyllysine-residue succinyltransferase] S-succinyldihydrolipoyllysine + Thiamin diphosphate (R03316, EC 1.2.4.2). Catalysed by 2-oxoglutarate dehydrogenase E1 component: CEK71_03220. Alternatively: 2-Oxoglutarate + Enzyme N6-(lipoyl)lysine <=> [Dihydrolipoyllysine-residue succinyltransferase] S-succinyldihydrolipoyllysine + CO2 (R01700, EC 1.2.4.2). Catalysed by 2-oxoglutarate dehydrogenase E1 component: CEK71_03220.
Step 5: [Dihydrolipoyllysine-residue succinyltransferase] S-succinyldihydrolipoyllysine <=> Succinyl-CoA + Enzyme N6-(dihydrolipoyl)lysine. Succinyl-CoA + Enzyme N6-(dihydrolipoyl)lysine <=> CoA + [Dihydrolipoyllysine-residue succinyltransferase] S-succinyldihydrolipoyllysine (R02570, EC 2.3.1.61). Catalysed by 2-oxoglutarate dehydrogenase E2 component (dihydrolipoamide succinyltransferase): CEK71_03215.
Step 6: Enzyme N6-(dihydrolipoyl)lysine <=> Enzyme N6-(lipoyl)lysine. Enzyme N6-(dihydrolipoyl)lysine + NAD+ <=> Enzyme N6-(lipoyl)lysine + NADH + H+ (R07618, EC 1.8.1.4). Catalysed by dihydrolipoyl dehydrogenase: lpdA (CEK71_03210), lpdA (CEK71_06995).
Step 7: Succinyl-CoA <=> Succinate. ATP + Succinate + CoA <=> ADP + Orthophosphate + Succinyl-CoA (R00405, EC 6.2.1.5). Catalysed by succinyl-CoA synthetase alpha subunit: CEK71_16675; succinyl-CoA synthetase beta subunit: CEK71_16670.
Step 8: Succinate <=> Fumarate. Quinone + Succinate <=> Hydroquinone + Fumarate (R02164, EC 1.3.5.1). Catalysed by succinate dehydrogenase flavoprotein subunit: CEK71_07580; succinate dehydrogenase iron-sulfur subunit: CEK71_07570; succinate dehydrogenase cytochrome b subunit: sdhC (CEK71_07590); succinate dehydrogenase membrane anchor subunit: sdhD (CEK71_07585).
Step 9: Fumarate <=> (S)-Malate. (S)-Malate <=> Fumarate + H2O (R01082, EC 4.2.1.2). Catalysed by fumarate hydratase, class II: aspA (CEK71_04400).
Step 10: (S)-Malate <=> Oxaloacetate. (S)-Malate + NAD+ <=> Oxaloacetate + NADH + H+ (R00342, EC 1.1.1.37). Catalysed by malate dehydrogenase: CEK71_10725.

[Reaction sequence 2]
Step 1: Pyruvate + Thiamin diphosphate => 2-(alpha-Hydroxyethyl)thiamine diphosphate. Pyruvate + Thiamin diphosphate <=> 2-(alpha-Hydroxyethyl)thiamine diphosphate + CO2 (R00014, EC 1.2.4.1). Catalysed by pyruvate dehydrogenase E1 component: aceE (CEK71_07005).
Step 2: 2-(alpha-Hydroxyethyl)thiamine diphosphate + Enzyme N6-(lipoyl)lysine <=> [Dihydrolipoyllysine-residue acetyltransferase] S-acetyldihydrolipoyllysine + Thiamin diphosphate (R03270, EC 1.2.4.1). Catalysed by pyruvate dehydrogenase E1 component: aceE.
Step 3: [Dihydrolipoyllysine-residue acetyltransferase] S-acetyldihydrolipoyllysine <=> Acetyl-CoA + Enzyme N6-(dihydrolipoyl)lysine. Acetyl-CoA + Enzyme N6-(dihydrolipoyl)lysine <=> CoA + [Dihydrolipoyllysine-residue acetyltransferase] S-acetyldihydrolipoyllysine (R02569, EC 2.3.1.12). Catalysed by pyruvate dehydrogenase E2 component (dihydrolipoyllysine-residue acetyltransferase): aceF (CEK71_07000).
- Alternative to steps 1-3: Pyruvate => Acetyl-CoA. Pyruvate + CoA + NAD+ <=> Acetyl-CoA + CO2 + NADH + H+ (R00209, EC 1.2.1.104). Catalysed by pyruvate dehydrogenase E1 component: aceE; dihydrolipoyl dehydrogenase: lpdA; pyruvate dehydrogenase E2 component (dihydrolipoyllysine-residue acetyltransferase): aceF. Alternatively: 2 Reduced ferredoxin + Acetyl-CoA + CO2 + 2 H+ <=> 2 Oxidized ferredoxin + Pyruvate + CoA (R01196, EC 1.2.7.1). Catalysed by pyruvate-ferredoxin/flavodoxin oxidoreductase: nifJ (CEK71_06405). Alternatively: Pyruvate + CoA + Oxidized flavodoxin <=> Acetyl-CoA + CO2 + Reduced flavodoxin (R10866, EC 1.2.8.1). Catalysed by pyruvate-ferredoxin/flavodoxin oxidoreductase: nifJ.
Step 4: Enzyme N6-(dihydrolipoyl)lysine <=> Enzyme N6-(lipoyl)lysine. Reaction R07618 (lpdA), as in step 6 of reaction sequence 1.

Name of this pathway: Citrate cycle (TCA cycle) - Methylovulum psychrotolerans
KEGG pathway mpsy00020
Class: Metabolism > Carbohydrate metabolism

[Modules complete in this genome]
- Citrate cycle, first carbon oxidation, oxaloacetate => 2-oxoglutarate (M00010)
- Citrate cycle, second carbon oxidation, 2-oxoglutarate => oxaloacetate (M00011)
- Citrate cycle (TCA cycle, Krebs cycle) (M00009)
- Pyruvate oxidation, pyruvate => acetyl-CoA (M00307)
